Pathway: beta-Alanine metabolism - Aeribacillus pallidus
KEGG pathway apak00410
Organism: Aeribacillus pallidus (Prokaryotes > Bacteria > Bacilli > Aeribacillus)
Projected from a reference pathway through KEGG orthologs, so not all of it need apply to this organism.
Only part of this genome's gene assignments is listed here.
Class: Metabolism > Metabolism of other amino acids

[Pyrimidine degradation, uracil => beta-alanine, thymine => 3-aminoisobutanoate (module M00046, complete in this genome)]
Step 1: Uracil <=> 5,6-Dihydrouracil. 5,6-Dihydrouracil + NAD+ <=> Uracil + NADH + H+ (R00977, EC 1.3.1.1). Catalysed by dihydropyrimidine dehydrogenase (NAD+) subunit PreT: AP3564_07980; dihydropyrimidine dehydrogenase (NAD+) subunit PreA: AP3564_07985.
Step 2: 5,6-Dihydrouracil <=> 3-Ureidopropionate. 5,6-Dihydrouracil + H2O <=> 3-Ureidopropionate (R02269, EC 3.5.2.2). Catalysed by dihydropyrimidinase: AP3564_07990.
Step 3: 3-Ureidopropionate <=> beta-Alanine. 3-Ureidopropionate + H2O <=> beta-Alanine + CO2 + Ammonia (R00905, EC 3.5.1.6). Catalysed by beta-ureidopropionase / N-carbamoyl-L-amino-acid hydrolase: AP3564_07975.
Step 4: New starting compound: Thymine => (R)-5,6-Dihydrothymine. (R)-5,6-Dihydrothymine + NAD+ <=> Thymine + NADH + H+ (R11026, EC 1.3.1.1). Catalysed by dihydropyrimidine dehydrogenase (NAD+) subunit PreT: AP3564_07980; dihydropyrimidine dehydrogenase (NAD+) subunit PreA: AP3564_07985.
Step 5: (R)-5,6-Dihydrothymine => (R)-3-Ureidoisobutyrate. (R)-5,6-Dihydrothymine + H2O <=> (R)-3-Ureidoisobutyrate (R03055, EC 3.5.2.2). Catalysed by dihydropyrimidinase: AP3564_07990.
Step 6: (R)-3-Ureidoisobutyrate => (R)-3-Amino-2-methylpropanoate. (R)-3-Ureidoisobutyrate + H2O <=> (R)-3-Amino-2-methylpropanoate + CO2 + Ammonia (R04666, EC 3.5.1.6). Catalysed by beta-ureidopropionase / N-carbamoyl-L-amino-acid hydrolase: AP3564_07975.

[Further reactions]
3-Oxopropanoate => Acetyl-CoA. 3-Oxopropanoate + CoA + NAD+ <=> Acetyl-CoA + CO2 + NADH + H+ (R00705, EC 1.2.1.18, 1.2.1.27). Catalysed by malonate-semialdehyde dehydrogenase (acetylating) / methylmalonate-semialdehyde dehydrogenase: AP3564_07110, AP3564_09165.
3-Oxopropanoate => Acetyl-CoA. 3-Oxopropanoate + CoA + NADP+ <=> Acetyl-CoA + CO2 + NADPH + H+ (R00706, EC 1.2.1.18). Catalysed by malonate-semialdehyde dehydrogenase (acetylating) / methylmalonate-semialdehyde dehydrogenase: AP3564_07110, AP3564_09165.
beta-Alanine <=> 3-Oxopropanoate. beta-Alanine + 2-Oxoglutarate <=> 3-Oxopropanoate + L-Glutamate (R00908, EC 2.6.1.120, 2.6.1.19). Catalysed by 4-aminobutyrate aminotransferase / (S)-3-amino-2-methylpropionate transaminase / 5-aminovalerate transaminase: AP3564_00345; beta-alanine---2-oxoglutarate transaminase: AP3564_07960.
beta-Alanine => Pantothenate. ATP + (R)-Pantoate + beta-Alanine <=> AMP + Diphosphate + Pantothenate (R02473, EC 6.3.2.1). Catalysed by pantoate--beta-alanine ligase: AP3564_17010.
L-Aspartate => beta-Alanine. L-Aspartate <=> beta-Alanine + CO2 (R00489, EC 4.1.1.11). Catalysed by aspartate 1-decarboxylase: AP3564_17005.
3-Aminopropanal => beta-Alanine. 3-Aminopropanal + NAD+ + H2O <=> beta-Alanine + NADH + H+ (R00904, EC 1.2.1.3). Catalysed by aldehyde dehydrogenase (NAD+): AP3564_02695, AP3564_13090, AP3564_13315, AP3564_14975.
4-Aminobutyraldehyde => 4-Aminobutanoate. 4-Aminobutyraldehyde + NAD+ + H2O <=> 4-Aminobutanoate + NADH + H+ (R02549, EC 1.2.1.3). Catalysed by aldehyde dehydrogenase (NAD+): AP3564_02695, AP3564_13090, AP3564_13315, AP3564_14975.

[Modules complete in this genome]
Pyrimidine degradation, uracil => beta-alanine, thymine => 3-aminoisobutanoate (M00046)
